Organism: Malus domestica
Source: MapMan bin assignment (PLAZA 5.0)

Genes assigned to this bin (5):
MD12G1069000, MD12G1097700, MD13G1180900, MD14G1069300, MD16G1181600

MapMan bin: Nucleotide metabolism > purines > phosphotransfers > guanylate kinase
Identifier: 6.1.4.2
Parent bin: Nucleotide metabolism > purines > phosphotransfers
